Polypeptide chain elongation in Monosiga brevicollis

Class: Protein biosynthesis. Proteins placed by automatic annotation (unreviewed entries).

Other members. Genes: MONBRDRAFT_22191 (A9UPU3)
